One subsystem of EMBL GEMs Caryophanon tenue DSM 14152, a genome-scale metabolic model of Caryophanon tenue DSM 14152: 3 reactions and 3 genes.
The model file names no subsystems; reactions are grouped by the subsystem or pathway that their identifiers have in BiGG, VMH, KEGG or MetaCyc, so a group may be only a fragment of its pathway.

- Glycolate + O2 => Glyoxylate + Hydrogen peroxide in the cytosol. Glycolate oxidase (EC 1.1.3.15), no gene assigned.
- Glyoxylate + H2O + Nicotinamide adenine dinucleotide => 2 H+ + Nicotinamide adenine dinucleotide - reduced + Oxalate in the cytosol. Glyoxylate oxidase, encoded by WP_066542764.1 or WP_066545201.1 or WP_066546225.1.
- Glyoxylate + L-Serine <=> Glycine + Hydroxypyruvate in the cytosol. Serine-glyoxilate aminotransferase (EC 2.6.1.45), no gene assigned.

Genes: WP_066542764.1, WP_066545201.1, WP_066546225.1

Subsystem: Glyoxylate and dicarboxylate metabolism